EMBL GEMs Desulfovibrio oxyclinae DSM 11498: Reactions with no subsystem
Organism: Desulfovibrio oxyclinae DSM 11498
14 reactions and 14 genes.

- Nicotinamide adenine dinucleotide + 1-Propanol <-> H+ + Nicotinamide adenine dinucleotide - reduced + Propanal in the cytosol. Alcohol dehydrogenase (propanol) (EC 1.1.1.202), encoded by WP_018123326.1 or WP_018123329.1.
- Nicotinamide adenine dinucleotide phosphate + Butanol -> Butanal + H+ + Nicotinamide adenine dinucleotide phosphate - reduced in the cytosol. Alcohol dehydrogenase (butanol) NADP depnedent (EC 1.1.1, 1.1.1.-, 1.1.1.1), encoded by WP_018125562.1.
- Arsenate + Reduced thioredoxin -> Arsenite + H2O + Oxidized thioredoxin in the cytosol. Arsenate reductase (thioredoxin) (EC 1.20.4.4), encoded by WP_018124821.1.
- L-Glutamate + Mercaptopyruvate -> 2-Oxoglutarate + L-Cysteine in the cytosol. Cysteine transaminase irreversible (EC 2.6.1.3), no gene assigned.
- 2 Reduced glutathione + S-Sulfo-L-cysteine <-> L-Cysteine + Oxidized glutathione + H+ + Sulfite in the cytosol. SCYSSL, no gene assigned.
- 0.000215957 10-Formyltetrahydrofolate + 0.497466 L-Alanine + 0.000215957 S-Adenosyl-L-methionine + 0.286451 L-Arginine + 0.233442 L-Asparagine + 0.233442 L-Aspartate + 52.4155 ATP + 0.00504062 Calcium + 0.00504062 Chloride + 0.000557809 Coenzyme A + 9.68419e-05 Co2+ + 0.129292 CTP + 0.000686609 Cu2+ + 0.0886878 L-Cysteine + 0.0253397 DATP + 0.0261638 DCTP + 0.0261638 DGTP + 0.0253397 DTTP + 0.000215957 Flavin adenine dinucleotide oxidized + 0.00650293 Fe2+ + 0.00756142 Fe3+ + 0.254849 L-Glutamine + 0.254849 L-Glutamate + 0.59329 Glycine + 0.208303 GTP + 47.0666 H2O + 0.0917461 L-Histidine + 0.281354 L-Isoleucine + 0.189029 Potassium + 0.436303 L-Leucine + 0.332324 L-Lysine + 0.148832 L-Methionine + 0.00840103 Magnesium + 0.000215957 5,10-Methylenetetrahydrofolate + 0.000669178 Mn2+ + 9.68419e-05 Menaquinol 8 + 0.00177318 Nicotinamide adenine dinucleotide + 0.000432883 Nicotinamide adenine dinucleotide phosphate + 0.179414 L-Phenylalanine + 0.214074 L-Proline + 0.000215957 Pyridoxal 5'-phosphate + 0.000215957 Riboflavin + 0.208977 L-Serine + 0.004201 Sulfate + 0.000215957 5,6,7,8-Tetrahydrofolate + 0.000215957 Thiamine diphosphate + 0.245675 L-Threonine + 0.0550478 L-Tryptophan + 0.133541 L-Tyrosine + 0.0968419 Undecaprenyl-diphospho-N-acetylmuramoyl-(N-acetylglucosamine)-L-ala-D-glu-meso-2,6-diaminopimeloyl-D-ala-D-ala + 0.139553 UTP + 0.409798 L-Valine + 0.000330231 Zinc -> 52.2462 ADP + 52.2462 H+ + 52.242 Phosphate + 0.749462 Diphosphate in the cytosol. Biomass reaction, no gene assigned.
- 5-Formamido-1-(5-phospho-D-ribosyl)imidazole-4-carboxamide -> H2O + IMP in the cytosol. IMP cyclohydrolase (EC 3.5.4.10), encoded by WP_018124830.1.
- (S)-2-Acetolactate + H+ + Nicotinamide adenine dinucleotide phosphate - reduced -> (R)-2,3-Dihydroxy-3-methylbutanoate + Nicotinamide adenine dinucleotide phosphate in the cytosol. Acetohydroxy acid isomeroreductase (EC 1.1.1.86), encoded by WP_018125419.1.
- 3-Phospho-D-glyceroyl phosphate + ADP <-> 3-Phospho-D-glycerate + ATP in the cytosol. Phosphoglycerate kinase, encoded by WP_018125210.1.
- Acetaldehyde + H2O + Ferredoxin (oxidized form 4:2) -> Acetate + 3 H+ + Ferredoxin (reduced form 4:2) in the cytosol. Acetaldehyde:ferredoxin oxidoreductase, encoded by WP_018125483.1.
- H+ + Nicotinamide adenine dinucleotide - reduced + 2 Nicotinamide adenine dinucleotide phosphate + Ferredoxin (reduced form 4:2) -> Nicotinamide adenine dinucleotide + 2 Nicotinamide adenine dinucleotide phosphate - reduced + Ferredoxin (oxidized form 4:2) in the cytosol. Ferredoxin : nadp reductase, encoded by WP_018125062.1.
- 2 S-Adenosyl-L-methionine + Coproporphyrinogen III + 2 Nicotinamide adenine dinucleotide phosphate - reduced + 2 Ferredoxin (oxidized form 4:2) -> 2 CO2 + 2 5'-Deoxyadenosine + 2 H+ + 2 L-Methionine + 2 Nicotinamide adenine dinucleotide phosphate + Protoporphyrinogen IX + 2 Ferredoxin (reduced form 4:2) in the cytosol. Oxygen Independent coproporphyrinogen-III oxidase, encoded by WP_018124222.1.
- 16 ATP + 16 H2O + 4 Ferredoxin (reduced form 4:2) + Nitrogen -> 16 ADP + 6 H+ + H2 + 2 Ammonium + 16 Phosphate + 4 Ferredoxin (oxidized form 4:2) in the cytosol. Nitrogenase, encoded by WP_018124915.1 and WP_018124918.1 and WP_018124919.1.
- Coenzyme A + Pyruvate + Ferredoxin (oxidized form 4:2) <-> Acetyl-CoA + CO2 + H+ + Ferredoxin (reduced form 4:2) in the cytosol. Pyruvate synthase, encoded by WP_018123840.1.

Genes: WP_018123326.1, WP_018123329.1, WP_018125562.1, WP_018125483.1, WP_018124821.1, WP_018124222.1, WP_018125062.1, WP_018124830.1, WP_018125419.1, WP_018124915.1, WP_018124918.1, WP_018124919.1, WP_018125210.1, WP_018123840.1